L-threonine biosynthesis in Microbacterium ulmi

Class: Amino-acid biosynthesis. Proteins placed by automatic annotation (unreviewed entries).

Sub-pathway: L-threonine from L-aspartate
Step 1 of 5: aspartate kinase (EC 2.7.2.4). Genes: HLA99_15775 (A0A7Y2M3X9)
  L-aspartate + ATP = 4-phospho-L-aspartate + ADP [RHEA:23776]
Step 2 of 5: aspartate-semialdehyde dehydrogenase (EC 1.2.1.11). Genes: asd (HLA99_15765, A0A7Y2M2V0)
  L-aspartate 4-semialdehyde + phosphate + NADP(+) = 4-phospho-L-aspartate + NADPH + H(+) [RHEA:24284]
Step 3 of 5: homoserine dehydrogenase (EC 1.1.1.3). Genes: HLA99_11475 (A0A7Y2Q1Z9)
  L-homoserine + NAD(+) = L-aspartate 4-semialdehyde + NADH + H(+) [RHEA:15757]
  L-homoserine + NADP(+) = L-aspartate 4-semialdehyde + NADPH + H(+) [RHEA:15761]
Step 4 of 5: homoserine kinase (EC 2.7.1.39). Genes: thrB (HLA99_11485, A0A7Y2Q1L9)
  L-homoserine + ATP = O-phospho-L-homoserine + ADP + H(+) [RHEA:13985]
Step 5 of 5: threonine synthase (EC 4.2.3.1). Genes: HLA99_11480 (A0A7Y2PZI0)
  O-phospho-L-homoserine + H2O = L-threonine + phosphate [RHEA:10840]
